L-proline biosynthesis in Rubricella aquisinus

Class: Amino-acid biosynthesis. Proteins placed by automatic annotation (unreviewed entries).

Sub-pathway: L-glutamate 5-semialdehyde from L-glutamate
Step 1 of 2: glutamate 5-kinase (EC 2.7.2.11). Genes: proB (FHS89_002504, A0A840WR04)
  L-glutamate + ATP = L-glutamyl 5-phosphate + ADP [RHEA:14877]
Step 2 of 2: glutamate-5-semialdehyde dehydrogenase (EC 1.2.1.41). Genes: proA (FHS89_002505, A0A840X159)
  L-glutamate 5-semialdehyde + phosphate + NADP(+) = L-glutamyl 5-phosphate + NADPH + H(+) [RHEA:19541]

Sub-pathway: L-proline from L-glutamate 5-semialdehyde
Step 1 of 1: pyrroline-5-carboxylate reductase (EC 1.5.1.2). Genes: proC (FHS89_002868, A0A840X4V2)
  L-proline + NADP(+) = (S)-1-pyrroline-5-carboxylate + NADPH + 2 H(+) [RHEA:14109]
  L-proline + NAD(+) = (S)-1-pyrroline-5-carboxylate + NADH + 2 H(+) [RHEA:14105]
